Carbohydrate-active enzymes of one genome, by CAZy family (locus or protein name [GenBank protein]).
Glycoside Hydrolases (GH) in 66 proteins; GlycosylTransferases (GT) in 40 proteins; Polysaccharide Lyases (PL) in 8 proteins; Carbohydrate Esterases (CE) in 5 proteins; Carbohydrate-Binding Modules (CBM) in 14 proteins

GH2 (2): FX988_02746 [QHJ12489.1]; FX988_02398 [QHJ12147.1]
GH3 (4): FX988_03341 [QHJ13083.1]; FX988_02884 [QHJ12626.1]; FX988_03184 [QHJ12926.1]; FX988_00904 [QHJ10684.1]
GH5 (1): FX988_01604 [QHJ11375.1]
GH8 (2): FX988_02699 [QHJ12442.1]; FX988_01654 [QHJ11425.1]
GH10 (1): FX988_04214 [QHJ13933.1]
GH13 (7): FX988_03090 [QHJ12832.1]; FX988_00785 [QHJ10571.1]; FX988_01163 [QHJ10941.1]; FX988_01311 [QHJ11089.1]; FX988_00408 [QHJ10196.1]; FX988_02213 [QHJ11972.1]; FX988_00385 [QHJ10173.1]
GH16 (5): FX988_03332 [QHJ13074.1]; FX988_00190 [QHJ09981.1]; FX988_01834 [QHJ11600.1]; FX988_01840 [QHJ11606.1]; FX988_00193 [QHJ09984.1]
GH23 (3): FX988_02815 [QHJ12558.1]; FX988_03799 [QHJ13534.1]; FX988_00160 [QHJ09952.1]
GH24 (1): FX988_04103 [QHJ13823.1]
GH31 (2): FX988_04059 [QHJ13779.1]; FX988_00783 [QHJ10569.1]
GH32 (2): FX988_03087 [QHJ12829.1]; FX988_02500 [QHJ12249.1]
GH36 (1): FX988_03227 [QHJ12969.1]
GH42 (1): FX988_00429 [QHJ10217.1]
GH43 (1): FX988_03186 [QHJ12928.1]
GH50 (4): FX988_04227 [QHJ13946.1]; FX988_04229 [QHJ13948.1]; FX988_00191 [QHJ09982.1]; FX988_00641 [QHJ10429.1]
GH63 (1): FX988_02242 [QHJ12001.1]
GH73 (1): FX988_03822 [QHJ13556.1]
GH77 (1): FX988_00999 [QHJ10778.1]
GH82 (1): FX988_01841 [QHJ11607.1]
GH85 (1): FX988_02744 [QHJ12487.1]
GH86+CBM101+CBM101 (1): FX988_00205 [QHJ09996.1]
GH92 (4): FX988_02738 [QHJ12481.1]; FX988_02748 [QHJ12491.1]; FX988_02734 [QHJ12477.1]; FX988_02735 [QHJ12478.1]
GH94 (1): FX988_03657 [QHJ13396.1]
GH103 (3): FX988_03498 [QHJ13237.1]; FX988_01154 [QHJ10932.1]; FX988_01075 [QHJ10853.1]
GH117 (1): FX988_00644 [QHJ10432.1]
GH127 (1): FX988_01813 [QHJ11579.1]
GH130 (1): FX988_01606 [QHJ11377.1]
GH167 (1): FX988_01838 [QHJ11604.1]
GH171 (1): FX988_02879 [QHJ12621.1]
GH186 (1): FX988_01142 [QHJ10920.1]
GHnc (4): FX988_00507 [QHJ10295.1]; FX988_01320 [QHJ11098.1]; FX988_01076 [QHJ10854.1]; FX988_00456 [QHJ10244.1]
GT1 (1): FX988_02405 [QHJ12154.1]
GT2 (13): FX988_03843 [QHJ13577.1]; FX988_03848 [QHJ13582.1]; FX988_03694 (fragment) [QHJ13433.1]; FX988_03852 [QHJ13586.1]; FX988_03702 [QHJ13441.1]; FX988_03700 (fragment) [QHJ13439.1]; FX988_01141 [QHJ10919.1]; FX988_02329 [QHJ12083.1]; FX988_02697 [QHJ12440.1]; FX988_01567 [QHJ11338.1]; FX988_01503 [QHJ11275.1]; FX988_01630 [QHJ11401.1]; FX988_02565 [QHJ12313.1]
GT4 (11): FX988_01504 [QHJ11276.1]; FX988_02316 [QHJ12070.1]; FX988_02556 [QHJ12304.1]; FX988_01510 [QHJ11282.1]; FX988_01634 [QHJ11405.1]; FX988_01635 [QHJ11406.1]; FX988_02313 [QHJ12067.1]; FX988_01637 [QHJ11408.1]; FX988_01508 [QHJ11280.1]; FX988_02314 [QHJ12068.1]; FX988_01518 [QHJ11290.1]
GT5 (1): FX988_02531 [QHJ12280.1]
GT19 (1): FX988_01440 [QHJ11212.1]
GT26 (1): FX988_01629 [QHJ11400.1]
GT28 (1): FX988_03409 [QHJ13150.1]
GT30 (1): FX988_02555 [QHJ12303.1]
GT35 (1): FX988_00373 [QHJ10161.1]
GT51 (2): FX988_01912 [QHJ11677.1]; FX988_02092 [QHJ11856.1]
GT56 (1): FX988_03854 [QHJ13588.1]
GT81 (1): FX988_00409 [QHJ10197.1]
GT119 (2): FX988_03408 [QHJ13149.1]; FX988_01074 [QHJ10852.1]
GTnc (3): FX988_03838 (fragment) [QHJ13572.1]; FX988_00053 [QHJ09845.1]; FX988_01516 [QHJ11288.1]
PL6 (3): FX988_03251 [QHJ12993.1]; FX988_03277 [QHJ13019.1]; FX988_03375 [QHJ13116.1]
PL7 (3): FX988_03278 [QHJ13020.1]; FX988_03272 [QHJ13014.1]; FX988_03376 [QHJ13117.1]
PL17 (1): FX988_03261 [QHJ13003.1]
PLnc (1): FX988_03264 (fragment) [QHJ13006.1]
CE4 (2): FX988_04168 [QHJ13887.1]; FX988_00254 [QHJ10045.1]
CE9 (1): FX988_02872 [QHJ12614.1]
CE11 (1): FX988_03415 [QHJ13156.1]
CE20 (1): FX988_00120 [QHJ09912.1]
CBM32+CBM32+CBM32+CBM32 (1): FX988_02741 [QHJ12484.1]
CBM35+GH26 (1): FX988_01613 [QHJ11384.1]
CBM41+CBM48+GH13 (1): FX988_00603 [QHJ10391.1]
CBM48+GH13 (3): FX988_00997 [QHJ10776.1]; FX988_00461 [QHJ10249.1]; FX988_00998 [QHJ10777.1]
CBM50 (4): FX988_03784 [QHJ13519.1]; FX988_03047 [QHJ12789.1]; FX988_02277 [QHJ12035.1]; FX988_02599 [QHJ12342.1]
CBM67+CBM67 (1): FX988_01941 [QHJ11706.1]
CBM101 (1): FX988_04079 [QHJ13799.1]

This is Paraglaciecola mesophila GPM4.